Pathway: Pyruvate metabolism - Heyndrickxia vini
KEGG pathway bvj00620
Organism: Heyndrickxia vini (Prokaryotes > Bacteria > Bacilli > Heyndrickxia)
Genes are placed on KEGG's reference pathway by orthology. The organism may not use every step.
Only part of this genome's gene assignments is listed here.
Class: Metabolism > Carbohydrate metabolism

Pyruvate oxidation, pyruvate => acetyl-CoA (module M00307, complete in this genome)
(1) Pyruvate + Thiamin diphosphate => 2-(alpha-Hydroxyethyl)thiamine diphosphate. Pyruvate + Thiamin diphosphate <=> 2-(alpha-Hydroxyethyl)thiamine diphosphate + CO2 (R00014, EC 1.2.4.1). Catalysed by pyruvate dehydrogenase E1 component subunit alpha: pdhA (I5776_13510); pyruvate dehydrogenase E1 component subunit beta: I5776_13505.
(2) 2-(alpha-Hydroxyethyl)thiamine diphosphate + Enzyme N6-(lipoyl)lysine <=> [Dihydrolipoyllysine-residue acetyltransferase] S-acetyldihydrolipoyllysine + Thiamin diphosphate (R03270, EC 1.2.4.1). Catalysed by pyruvate dehydrogenase E1 component subunit alpha: pdhA; pyruvate dehydrogenase E1 component subunit beta: I5776_13505.
(3) [Dihydrolipoyllysine-residue acetyltransferase] S-acetyldihydrolipoyllysine <=> Acetyl-CoA + Enzyme N6-(dihydrolipoyl)lysine. Acetyl-CoA + Enzyme N6-(dihydrolipoyl)lysine <=> CoA + [Dihydrolipoyllysine-residue acetyltransferase] S-acetyldihydrolipoyllysine (R02569, EC 2.3.1.12). Catalysed by pyruvate dehydrogenase E2 component (dihydrolipoyllysine-residue acetyltransferase): I5776_13500.
  Alternative to steps 1-3: Pyruvate => Acetyl-CoA. Pyruvate + CoA + NAD+ <=> Acetyl-CoA + CO2 + NADH + H+ (R00209, EC 1.2.1.104). Catalysed by pyruvate dehydrogenase E1 component subunit alpha: pdhA; pyruvate dehydrogenase E1 component subunit beta: I5776_13505; dihydrolipoyl dehydrogenase: lpdA (I5776_08505), lpdA (I5776_13495), lpdA (I5776_15055); pyruvate dehydrogenase E2 component (dihydrolipoyllysine-residue acetyltransferase): I5776_13500.
(4) Enzyme N6-(dihydrolipoyl)lysine <=> Enzyme N6-(lipoyl)lysine. Enzyme N6-(dihydrolipoyl)lysine + NAD+ <=> Enzyme N6-(lipoyl)lysine + NADH + H+ (R07618, EC 1.8.1.4). Catalysed by dihydrolipoyl dehydrogenase: lpdA.

Phosphate acetyltransferase-acetate kinase pathway, acetyl-CoA => acetate (module M00579, complete in this genome)
(1) Acetyl-CoA <=> Acetyl phosphate. Acetyl-CoA + Orthophosphate <=> CoA + Acetyl phosphate (R00230, EC 2.3.1.8). Catalysed by phosphate acetyltransferase: pta (I5776_20215).
(2) Acetyl phosphate <=> Acetate. ATP + Acetate <=> ADP + Acetyl phosphate (R00315, EC 2.7.2.1). Catalysed by acetate kinase: I5776_06850.

Further reactions
  Oxaloacetate <=> (S)-Malate. (S)-Malate + NAD+ <=> Oxaloacetate + NADH + H+ (R00342, EC 1.1.1.37). Catalysed by malate dehydrogenase: mdh (I5776_06965).
  Phosphoenolpyruvate => Pyruvate. ATP + Pyruvate <=> ADP + Phosphoenolpyruvate (R00200, EC 2.7.1.40). Catalysed by pyruvate kinase: pyk (I5776_06940).
  Acetate <=> Acetyl-CoA. ATP + Acetate + CoA <=> ADP + Acetyl-CoA + Orthophosphate (R00229, EC 6.2.1.13). Catalysed by acetate---CoA ligase (ADP-forming): I5776_04130.
  Acetate <=> Acetyl adenylate. ATP + Acetate <=> Diphosphate + Acetyl adenylate (R00316, EC 6.2.1.1). Catalysed by acetyl-CoA synthetase: acsA (I5776_06740), I5776_06795.
  Acetyl adenylate <=> Acetyl-CoA. Acetyl adenylate + CoA <=> AMP + Acetyl-CoA (R00236, EC 6.2.1.1). Catalysed by acetyl-CoA synthetase: acsA, I5776_06795.
  Acetyl-CoA => Acetoacetyl-CoA. 2 Acetyl-CoA <=> CoA + Acetoacetyl-CoA (R00238, EC 2.3.1.9). Catalysed by acetyl-CoA C-acetyltransferase: I5776_04100, I5776_08675, I5776_20125.
  Acetyl-CoA => (S)-Malate. (S)-Malate + CoA <=> Acetyl-CoA + H2O + Glyoxylate (R00472, EC 2.3.3.9). Catalysed by malate synthase: I5776_03820, aceB (I5776_19280).
  (S)-Malate <=> Pyruvate. (S)-Malate + NAD+ <=> Pyruvate + CO2 + NADH + H+ (R00214, EC 1.1.1.38). Catalysed by malate dehydrogenase (oxaloacetate-decarboxylating): I5776_06915.
  Pyruvate => Oxaloacetate. ATP + Pyruvate + HCO3- <=> ADP + Orthophosphate + Oxaloacetate (R00344, EC 6.4.1.1). Catalysed by pyruvate carboxylase: pyc (I5776_13405).
  Acetate <=> Acetyl-CoA. Succinyl-CoA + Acetate <=> Acetyl-CoA + Succinate (R10343, EC 2.8.3.18). Catalysed by succinyl-CoA:acetate CoA-transferase: I5776_20370.
  Acetyl-CoA => Malonyl-CoA. ATP + Acetyl-CoA + HCO3- <=> ADP + Orthophosphate + Malonyl-CoA (R00742, EC 6.4.1.2). Catalysed by acetyl-CoA carboxylase, biotin carboxylase subunit: accC (I5776_08410), I5776_13255; acetyl-CoA carboxylase carboxyl transferase subunit alpha: accA (I5776_06930); acetyl-CoA carboxylase carboxyl transferase subunit beta: I5776_06925.
  Acetyl-CoA => alpha-Isopropylmalate. alpha-Isopropylmalate + CoA <=> Acetyl-CoA + 3-Methyl-2-oxobutanoic acid + H2O (R01213, EC 2.3.3.13). Catalysed by 2-isopropylmalate synthase: I5776_16265.
  Oxaloacetate <=> Phosphoenolpyruvate. ATP + Oxaloacetate <=> ADP + Phosphoenolpyruvate + CO2 (R00341, EC 4.1.1.49). Catalysed by phosphoenolpyruvate carboxykinase (ATP): pckA (I5776_06510).
  Phosphoenolpyruvate => Pyruvate. Nucleoside triphosphate + Pyruvate <=> NDP + Phosphoenolpyruvate (R02320, EC 2.7.1.40). Catalysed by pyruvate kinase: pyk.
  (S)-Malate <=> Fumarate. (S)-Malate <=> Fumarate + H2O (R01082, EC 4.2.1.2). Catalysed by fumarate hydratase, class I: I5776_16945; fumarate hydratase, class II: fumC (I5776_14785).
  (S)-Malate <=> Oxaloacetate. (S)-Malate + FAD <=> Oxaloacetate + FADH2 (R01257, EC 1.1.5.4). Catalysed by malate dehydrogenase (quinone): mqo (I5776_20930).
  Ethanol <=> Acetaldehyde. Ethanol + NADP+ <=> Acetaldehyde + NADPH + H+ (R00746, EC 1.1.1.2). Catalysed by alcohol dehydrogenase (NADP+): I5776_10780.
  Acetaldehyde <=> Acetate. Acetaldehyde + NAD+ + H2O <=> Acetate + NADH + H+ (R00710, EC 1.2.1.3). Catalysed by aldehyde dehydrogenase (NAD+): I5776_09835, I5776_14835.
  Ethanol <=> Acetaldehyde. Ethanol + NAD+ <=> Acetaldehyde + NADH + H+ (R00754, EC 1.1.1.1). Catalysed by alcohol dehydrogenase: I5776_15375; S-(hydroxymethyl)glutathione dehydrogenase / alcohol dehydrogenase: I5776_03150; alcohol dehydrogenase, propanol-preferring: I5776_15005.
  (R)-S-Lactoylglutathione => (R)-Lactate. (R)-S-Lactoylglutathione + H2O <=> Glutathione + (R)-Lactate (R01736, EC 3.1.2.6). Catalysed by hydroxyacylglutathione hydrolase: I5776_08225.
  Methylglyoxal <=> (S)-Lactaldehyde. (S)-Lactaldehyde + NADP+ <=> Methylglyoxal + NADPH + H+ (R02260, EC 1.1.1.283). Catalysed by methylglyoxal/glyoxal reductase: I5776_02285.
  Ethanol <=> Acetaldehyde. Ethanol + 2 Ferricytochrome c <=> 2 Ferrocytochrome c + Acetaldehyde + 2 H+ (R05198, EC 1.1.2.8). Catalysed by alcohol dehydrogenase (cytochrome c): I5776_05535, I5776_10820.

Other genes on the map
  I5776_14375: fumarylacetoacetate hydrolase family protein [K29029; EC 5.3.2.2]

Modules complete in this genome
  Phosphate acetyltransferase-acetate kinase pathway, acetyl-CoA => acetate (M00579)
  Pyruvate oxidation, pyruvate => acetyl-CoA (M00307)
